fatty acid β-oxidation III (unsaturated, odd number)

Organism: Rhodobacter sphaeroides 2.4.1
Source: GCF_000012905Cyc 28.1 (computationally predicted pathway/genome database)

Steps:
1. a (3Z)-3-enoyl-CoA => a (2E)-2-enoyl-CoA (EC 5.3.3.8; ENOYL-COA-DELTA-ISOM-RXN)
   enzyme: Enoyl-CoA hydratase/isomerase, encoded by RSP_1340

Genes (1): RSP_1340

Identifier: PWY-5137
Pathway class: Fatty Acid Degradation
Evidence: computational
